Organism: Beta vulgaris
Source: MapMan bin assignment (PLAZA 5.0)

Genes assigned to this bin (1):
- EL10Ac4g09696

MapMan bin: Protein biosynthesis > translation initiation > Pre-Initiation Complex (PIC) module > eIF2 Met-tRNA binding factor activity > eIF2-GTP hydrolysis activating factor (eIF5)
Identifier: 17.4.1.2.2
Parent bin: Protein biosynthesis > translation initiation > Pre-Initiation Complex (PIC) module > eIF2 Met-tRNA binding factor activity
